CTP biosynthesis via de novo pathway in Winogradskyella sediminis

Class: Pyrimidine metabolism. Proteins placed by automatic annotation (unreviewed entries).

Sub-pathway: UDP from UMP (UMPK route)
Step 1 of 1: UMP kinase (EC 2.7.4.22). Genes: pyrH (SAMN04489797_1933, A0A1H1TH98)
  UMP + ATP = UDP + ADP [RHEA:24400]

Sub-pathway: CTP from UDP
Step 2 of 2: CTP synthase (glutamine hydrolyzing) (EC 6.3.4.2). Genes: pyrG (SAMN04489797_2490, A0A1H1V9T4)
  UTP + L-glutamine + ATP + H2O = CTP + L-glutamate + ADP + phosphate + 2 H(+) [RHEA:26426]
  L-glutamine + H2O = L-glutamate + NH4(+) [RHEA:15889]
  UTP + NH4(+) + ATP = CTP + ADP + phosphate + 2 H(+) [RHEA:16597]
